FAD biosynthesis in [Clostridium] methylpentosum DSM 5476

Class: Cofactor biosynthesis. Proteins placed by automatic annotation (unreviewed entries).

Sub-pathway: FAD from FMN
Step 1 of 1: FAD synthase (EC 2.7.7.2); riboflavin kinase (EC 2.7.1.26). Genes: ribF (CLOSTMETH_00858, C0EAK1)
  FMN + ATP + H(+) = FAD + diphosphate [RHEA:17237]
  riboflavin + ATP = FMN + ADP + H(+) [RHEA:14357]
